Phosphatidylethanolamine biosynthesis in Rubellimicrobium mesophilum DSM 19309

Class: Phospholipid metabolism. Proteins placed by automatic annotation (unreviewed entries).

Sub-pathway: phosphatidylethanolamine from CDP-diacylglycerol
Step 2 of 2: phosphatidylserine decarboxylase (EC 4.1.1.65). Genes: psd (Rumeso_02992, A0A017HLP7)
  a 1,2-diacyl-sn-glycero-3-phospho-L-serine + H(+) = a 1,2-diacyl-sn-glycero-3-phosphoethanolamine + CO2 [RHEA:20828]
